Naphthalene degradation in Cycloclasticus sp. (strain P1)
Subsystem of Path2Models BMID000000142644, a genome-scale metabolic model of Cycloclasticus sp. (strain P1). It holds 2 reactions and 1 gene.
The model assigns no subsystems; reactions are grouped by the KEGG pathway of their KEGG reaction, so a group may be only a fragment of its pathway. Arrows are two-way because the pipeline did not curate directions.

1. 1-hydroxymethylnaphthalene:NAD+ oxidoreductase, EC 1.1.1.1
   H(+) + NADH(2-) + 1-naphthaldehyde ⇌ (1-naphthyl)methanol + NAD(+)  (intracellular)
   Genes: Q91_0456

2. (2-naphthyl)methanol:NAD+ oxidoreductase, EC 1.1.1.1, 1.1.1.90
   H(+) + NADH(2-) + 2-naphthaldehyde ⇌ (2-naphthyl)methanol + NAD(+)  (intracellular)
   Genes: Q91_0456